DIMBOA-glucoside biosynthesis

Organism: Zea mays Tzi8
Source: MaizeGDB_E2P2_Tzi8 E2P2 pathway table (computationally predicted pathway/genome database)

Identifier: PWY-6950
Synonyms: DIMBOA biosynthesis
Pathway class: Phytoalexin Biosynthesis
Linked pathways: DIMBOA-β-D-glucoside -> S-adenosyl-L-methionine + DIMBOA-β-D-glucoside => H+ + HMDBOA-Glc + S-adenosyl-L-homocysteine; DIBOA-glucoside biosynthesis
Expected taxonomic range: Magnoliopsida
Expected taxonomic range: Magnoliopsida
References: PMID 18192444, 12359519, 19577780, 10804466, 12239364

Summary (from the reference record of this pathway):
General Background Benzoxazinoids were identified in the early 1960s as secondary metabolites of the grasses (including the major agricultural crops maize (Zea mays), wheat (Triticum aestivum), and rye (Secale cereale)) that function as natural pesticides and exhibit allelopathic properties [PMID 10804466]. Benzoxazinoids are synthesized in two subfamilies of the Poaceae and sporadically in single species of the dicots [PMID 19577780]. They play an important role in defense against pests such as insects, pathogenic fungi and bacteria. The most common benzoxazinoids are DIBOA and DIMBOA. Since the aglycone benzoxazinoids are autotoxic, they are stored in glucosylated forms that have reduced chemical reactivity [PMID 10804466]. The glucosides are stored in the vacuoles [PMID 12239364]. This allows the plants to store the toxic compounds in anticipation of pathogen attacks, prompting the suggestion to name these compounds "phytoanticipins". For the sythesis of DIBOA-β-D-glucoside, please see DIBOA-glucoside biosynthesis. About This Pathway While DIBOA is the main benzoxazinoid in some plants, including barley, in most other benzoxazinoid-producing plants, such as maize, DIBOA-β-D-glucoside is further converted to DIMBOA-β-D-glucoside [PMID 19577780] by a two-step hydroxylation/methylation at position C7, catalyzed by Bx6 and Bx7, respectively [PMID 18192444]. In addition, DIMBOA-β-D-glucoside has been reported to be further methylated in maize into HMDBOA-glucoside [PMID 12359519]. HMDBOA-glucoside is relatively lipophilic amongst benzoxazinoid glucosides, a property that may affect its absorption by pathogens at the site of interaction [PMID 12359519]. A number of defense reaction elicitors (chitin and chitosan fragments, heavy metal ions such as copper and jasmonic acid) have been shown to lead to the production of HDMBOA-glucoside in wheat, maize and Job's Tears plants [PMID 11314951, 12359519].

Steps:
1. DIBOA-β-D-glucoside + dioxygen + 2-oxoglutarate => TRIBOA-β-D-glucoside + succinate + CO2 (EC 1.14.11.59; RXN-6685)
   no enzyme is linked to this step in the database
2. S-adenosyl-L-methionine + TRIBOA-β-D-glucoside => DIMBOA-β-D-glucoside + S-adenosyl-L-homocysteine + H+ (EC 2.1.1.241; RXN-6687)
   enzyme: 2,4,7-trihydroxy-1,4-benzoxazin-3-one-glucoside 7-O-methyltransferase, encoded by Zm00042ab175120, Zm00042ab175130

Genes (2): Zm00042ab175120, Zm00042ab175130
